AGORA2 Lachnospiraceae nov ERR1022380: Glutamate metabolism
Organism: Lachnospiraceae nov ERR1022380
6 reactions and 13 genes.
Reactions are grouped by the subsystem they have in other AGORA2 strains.

1. D-alanine transaminase (ALATA_D), EC 2.6.1.21
   2-Oxoglutarate + D-alanine <=> D-Glutamate + Pyruvate  (cytoplasm)
   Genes: ERR1022380.contigs.RAST.CDS.2077
   MetaNetX MNXR629

2. glutamate racemase (GLUR), EC 5.1.1.3
   D-Glutamate <=> L-glutamate  (cytoplasm)
   Genes: ERR1022380.contigs.RAST.CDS.1226
   MetaNetX MNXR31606

3. Glutamine Synthetase (GLNS), EC 6.3.1.2
   ATP + L-glutamate + Ammonium => ADP + L-glutamine + proton + hydrogenphosphate  (cytoplasm)
   Genes: ERR1022380.contigs.RAST.CDS.442 or ERR1022380.contigs.RAST.CDS.235 or ERR1022380.contigs.RAST.CDS.1921 or ERR1022380.contigs.RAST.CDS.2473
   Rhea 16172; KEGG R00253; MetaNetX MNXR100024

4. glutaminase (GLUN), EC 1.4.1.13, 1.4.7.1, 3.5.1.2, 3.5.1.38, 4.3.3.6, 6.3.4.2, 6.3.5.2, 6.3.5.4, 6.3.5.5
   L-glutamine + Water => L-glutamate + Ammonium  (cytoplasm)
   Genes: ERR1022380.contigs.RAST.CDS.221 or ERR1022380.contigs.RAST.CDS.917 or ERR1022380.contigs.RAST.CDS.3528
   Rhea 15892; KEGG R00256; MetaNetX MNXR100030

5. glutamate dehydrogenase (NADP) (GLUDy), EC 1.4.1.4
   L-glutamate + Water + Nicotinamide adenine dinucleotide phosphate <=> 2-Oxoglutarate + proton + Nicotinamide adenine dinucleotide phosphate - reduced + Ammonium  (cytoplasm)
   Genes: ERR1022380.contigs.RAST.CDS.861 or ERR1022380.contigs.RAST.CDS.1190 or ERR1022380.contigs.RAST.CDS.3878
   MetaNetX MNXR82980

6. L-Glutamate:NADP+ oxidoreductase (transaminating) (GLUOX), EC 1.4.1.13
   2 L-glutamate + Nicotinamide adenine dinucleotide phosphate <=> 2-Oxoglutarate + L-glutamine + proton + Nicotinamide adenine dinucleotide phosphate - reduced  (cytoplasm)
   Genes: ERR1022380.contigs.RAST.CDS.1536 and unknown gene
   MetaNetX MNXR31609

Genes: ERR1022380.contigs.RAST.CDS.2077, ERR1022380.contigs.RAST.CDS.442, ERR1022380.contigs.RAST.CDS.235, ERR1022380.contigs.RAST.CDS.1921, ERR1022380.contigs.RAST.CDS.2473, ERR1022380.contigs.RAST.CDS.861, ERR1022380.contigs.RAST.CDS.1190, ERR1022380.contigs.RAST.CDS.3878, ERR1022380.contigs.RAST.CDS.221, ERR1022380.contigs.RAST.CDS.917, ERR1022380.contigs.RAST.CDS.3528, ERR1022380.contigs.RAST.CDS.1536, ERR1022380.contigs.RAST.CDS.1226